One subsystem of AGORA2 Staphylococcus hominis VCU122, a genome-scale metabolic model of Staphylococcus hominis VCU122, version 2.01: 8 reactions and 7 genes.

1. 4-(cytidine 5-diphospho)-2-C-methyl-D-erythritol kinase, EC 2.7.1.148
   4-(cytidine 5-diphospho)-2-C-methyl-D-erythritol + ATP → 2-phospho-4-(cytidine 5-diphospho)-2-C-methyl-D-erythritol + ADP + proton  (cytosol)
   Genes: SEVCU122_RS02520
   MetaNetX MNXR1102

2. geranylgeranyltranstransferase, EC 2.5.1.81
   2-trans,6-trans,10-trans-geranylgeranyl diphosphate(3-) + Isopentenyl diphosphate → all-trans-Pentaprenyl diphosphate + Diphosphate  (cytosol)
   Genes: SEVCU122_RS07370 or SEVCU122_RS07380
   MetaNetX MNXR71442

3. trans-pentaprenyltranstransferase, EC 2.5.1.90
   Isopentenyl diphosphate + all-trans-Pentaprenyl diphosphate → all-trans-Hexaprenyl diphosphate + Diphosphate  (cytosol)
   Genes: SEVCU122_RS07370 or SEVCU122_RS07380
   MetaNetX MNXR74519

4. trans-hexaprenyltranstransferase, EC 2.5.1.30
   all-trans-Hexaprenyl diphosphate + Isopentenyl diphosphate → all-trans-Heptaprenyl diphosphate + Diphosphate  (cytosol)
   Genes: SEVCU122_RS07370 and SEVCU122_RS07380
   MetaNetX MNXR69238

5. all-trans-Heptaprenyltransferase, EC 2.5.1.90
   all-trans-Heptaprenyl diphosphate + Isopentenyl diphosphate → all-trans-Octaprenyl diphosphate + Diphosphate  (cytosol)
   MetaNetX MNXR74518

6. dimethylallyl-diphosphate:leachianone-G 2-dimethylallyltransferase
   Dimethylallyl diphosphate + Leachianone G ⇌ Diphosphate + Sophoraflavanone G  (cytosol)
   Genes: SEVCU122_RS09355

7. dimethylallyl-diphosphate:naringenin 8-dimethylallyltransferase
   Dimethylallyl diphosphate + Naringenin ⇌ Flavaprenin + Diphosphate  (cytosol)
   Genes: SEVCU122_RS04380 or WP_002488345.1

8. S-prenyl-L-cysteine:oxygen oxidoreductase
   Water + O2 + Prenyl-L-cysteine → L-cysteine + Hydrogen peroxide + Prenal  (cytosol)
   Genes: msrA [WP_002449832.1] or msrA [WP_002449733.1]

Genes: SEVCU122_RS02520, SEVCU122_RS07370, SEVCU122_RS07380, SEVCU122_RS09355, SEVCU122_RS04380, WP_002488345.1, msrA

Subsystem: Terpenoid backbone biosynthesis